Organism: Dioscorea dumetorum
Source: MapMan bin assignment (PLAZA 5.0)

Topoisomerase-VI complex (4):
DDU002G0501, DDU002G0535, DDU325G0004, DDU506G0308

Accessory protein (2):
DDU049G0487, DDU553G0012

Accessory protein (1):
DDU500G0230

Accessory protein (1):
DDU550G0563

MapMan bin: Cell cycle organisation > mitosis and meiosis > meiotic recombination > meiotic double strand break initiation
Identifier: 13.3.5.2
Parent bin: Cell cycle organisation > mitosis and meiosis > meiotic recombination
Child terms with annotated genes: Cell cycle organisation > mitosis and meiosis > meiotic recombination > meiotic double strand break initiation > meiotic topoisomerase-VI complex (4); Cell cycle organisation > mitosis and meiosis > meiotic recombination > meiotic double strand break initiation > accessory protein (PRD1/MEI1) (2); Cell cycle organisation > mitosis and meiosis > meiotic recombination > meiotic double strand break initiation > accessory protein (PRD2/MEI4) (1); Cell cycle organisation > mitosis and meiosis > meiotic recombination > meiotic double strand break initiation > accessory protein (DFO) (1)
